Glutathione metabolism - Tessaracoccus flavus
KEGG pathway tfl00480
Organism: Tessaracoccus flavus (Prokaryotes > Bacteria > Actinomycetota > Tessaracoccus)
Derived from the reference map by orthology, which does not show that the pathway is active here.
Class: Metabolism > Metabolism of other amino acids

## Glutathione biosynthesis, glutamate => glutathione (module M00118, partly present)
1) L-Glutamate => gamma-L-Glutamyl-L-cysteine. ATP + L-Glutamate + L-Cysteine <=> ADP + Orthophosphate + gamma-L-Glutamyl-L-cysteine (R00894, EC 6.3.2.2). Catalysed by glutamate---cysteine ligase / carboxylate-amine ligase: RPIT_06940.
2) gamma-L-Glutamyl-L-cysteine => Glutathione. ATP + gamma-L-Glutamyl-L-cysteine + Glycine <=> ADP + Orthophosphate + Glutathione (R00497, EC 6.3.2.3). Catalysed by glutathione synthase: RPIT_12030.

## Further reactions
* 5-Oxoproline => L-Glutamate. ATP + 5-Oxoproline + 2 H2O <=> ADP + Orthophosphate + L-Glutamate (R00251, EC 3.5.2.9). Catalysed by 5-oxoprolinase (ATP-hydrolysing) subunit A: RPIT_09995.
* Cys-Gly => Glycine + L-Cysteine. Cys-Gly + H2O <=> L-Cysteine + Glycine (R00899, EC 3.4.11.1, 3.4.11.2). Catalysed by leucyl aminopeptidase: RPIT_03595; aminopeptidase N: RPIT_08930, RPIT_02005.
* R-S-Cysteinylglycine => S-Substituted L-cysteine + Glycine. R-S-Cysteinylglycine + H2O <=> S-Substituted L-cysteine + Glycine (R04951, EC 3.4.11.1, 3.4.11.2). Catalysed by leucyl aminopeptidase: RPIT_03595; aminopeptidase N: RPIT_08930, RPIT_02005.
* NADP+ => NADPH. Isocitrate + NADP+ <=> 2-Oxoglutarate + CO2 + NADPH + H+ (R00267, EC 1.1.1.42). Catalysed by isocitrate dehydrogenase: RPIT_02410.
* NADP+ => NADPH. 6-Phospho-D-gluconate + NADP+ <=> D-Ribulose 5-phosphate + CO2 + NADPH + H+ (R01528, EC 1.1.1.44). Catalysed by 6-phosphogluconate dehydrogenase: RPIT_08955.
* NADP+ => NADPH. beta-D-Glucose 6-phosphate + NADP+ <=> D-Glucono-1,5-lactone 6-phosphate + NADPH + H+ (R02736, EC 1.1.1.363, 1.1.1.49). Catalysed by glucose-6-phosphate 1-dehydrogenase: RPIT_04270.
